Protoheme biosynthesis in Hoylesella buccalis ATCC 35310

Class: Porphyrin-containing compound metabolism. Proteins placed by automatic annotation (unreviewed entries).

Member: coproporphyrinogen III oxidase (coproporphyrin-forming) (EC 1.3.3.15). Genes: hemG (HMPREF0650_1482, D1W5I4)
  coproporphyrinogen III + 3 O2 = coproporphyrin III + 3 H2O2 [RHEA:43436]
